Organism: Asparagus officinalis
Source: MapMan bin assignment (PLAZA 5.0)

Genes assigned to this bin (2):
- evm.TU.AsparagusV1_07.1070.V1.1
- evm.TU.AsparagusV1_07.1071.V1.1

MapMan bin: Protein biosynthesis > ribosome biogenesis > rRNA biosynthesis > post-transcriptional rRNA modification > pseudouridylation > H/ACA small nucleolar ribonucleoprotein (snoRNP) rRNA pseudouridylation complex > pseudouridine synthase component Nap57/CBF5
Identifier: 17.1.1.2.2.1.1
Parent bin: Protein biosynthesis > ribosome biogenesis > rRNA biosynthesis > post-transcriptional rRNA modification > pseudouridylation > H/ACA small nucleolar ribonucleoprotein (snoRNP) rRNA pseudouridylation complex
